Glycosaminoglycan biosynthesis - heparan sulfate / heparin - Amphiura filiformis
KEGG pathway afil00534
Organism: Amphiura filiformis (Eukaryotes > Animals > other Deuterostomes > Echinoderms)
The steps and any description are KEGG's general ones. This genome's genes are matched to them by orthology.
Only part of this genome's gene assignments is listed here.
Class: Metabolism > Glycan biosynthesis and metabolism

Glycosaminoglycan biosynthesis, linkage tetrasaccharide (module M00057, complete in this genome):
1. [Protein]-L-serine => (Xyl)1 (Ser)1. UDP-D-xylose + [Protein]-L-serine <=> UDP + G00154 (R05925, EC 2.4.2.26). Catalysed by protein xylosyltransferase: 140144323.
2. (Xyl)1 (Ser)1 => (Gal)1 (Xyl)1 (Ser)1. UDP-D-galactose + G00154 <=> UDP + G00155 (R05926, EC 2.4.1.133). Catalysed by xylosylprotein 4-beta-galactosyltransferase: 140162959.
3. (Gal)1 (Xyl)1 (Ser)1 => (Gal)2 (Xyl)1 (Ser)1. UDP-D-galactose + G00155 <=> UDP + G00156 (R05927, EC 2.4.1.134). Catalysed by galactosylxylosylprotein 3-beta-galactosyltransferase: 140168203.
4. (Gal)2 (Xyl)1 (Ser)1 => (Gal)2 (GlcA)1 (Xyl)1 (Ser)1. UDP-D-glucuronate + G00156 <=> UDP + G00157 (R05928, EC 2.4.1.135). Catalysed by galactosylgalactosylxylosylprotein 3-beta-glucuronosyltransferase 3: 140159297.

Glycosaminoglycan biosynthesis, heparan sulfate backbone (module M00059, complete in this genome):
1. (Gal)2 (GlcA)1 (Xyl)1 (Ser)1 => (Gal)2 (GlcA)1 (GlcNAc)1 (Xyl)1 (Ser)1. UDP-N-acetyl-D-glucosamine + G00157 <=> UDP + G00162 (R05930, EC 2.4.1.223). Catalysed by alpha-1,4-N-acetylglucosaminyltransferase EXTL3: 140159365.
2. (Gal)2 (GlcA)1 (GlcNAc)1 (Xyl)1 (Ser)1 => (Gal)2 (GlcA)2 (GlcNAc)1 (Xyl)1 (Ser)1. UDP-D-glucuronate + G00162 <=> UDP + G00163 (R05935, EC 2.4.1.225). Catalysed by glucuronyl/N-acetylglucosaminyl transferase EXT1: 140153402; glucuronyl/N-acetylglucosaminyl transferase EXT2: 140166308.
3. (Gal)2 (GlcA)2 (GlcNAc)1 (Xyl)1 (Ser)1 => (Gal)2 (GlcA)2 (GlcNAc)2 (Xyl)1 (Ser)1. UDP-N-acetyl-D-glucosamine + G00163 <=> UDP + G00164 (R05936, EC 2.4.1.224). Catalysed by alpha-1,4-N-acetylglucosaminyltransferase EXTL3: 140159365.

Further reactions:
  G00164 + UDP-D-glucuronate <=> G00165 + UDP (R10138, EC 2.4.1.225). Catalysed by glucuronyl/N-acetylglucosaminyl transferase EXT1: 140153402; glucuronyl/N-acetylglucosaminyl transferase EXT2: 140166308.
  G00165 + UDP-N-acetyl-D-glucosamine <=> G13062 + UDP (R10139, EC 2.4.1.224). Catalysed by glucuronyl/N-acetylglucosaminyl transferase EXT1: 140153402; glucuronyl/N-acetylglucosaminyl transferase EXT2: 140166308.

Other genes on the map:
  140155351: heparan sulfate 6-O-sulfotransferase HS6ST1 [K02514; EC 2.8.2.-]
  140171580: heparan sulfate N-deacetylase/N-sulfotransferase NDST2 [K02577; EC 3.5.1.-, 2.8.2.8]
  140150736: heparan sulfate glucosamine 3-O-sulfotransferase 1-like [K07809; EC 2.8.2.30]
  140155352: heparan sulfate 6-O-sulfotransferase HS6ST2 [K08102; EC 2.8.2.-]
  140172123: heparan sulfate glucosamine 3-O-sulfotransferase 1-like [K08104; EC 2.8.2.23]
  140172232: heparan sulfate glucosamine 3-O-sulfotransferase 5-like [K08104; EC 2.8.2.23]

Modules complete in this genome:
  Glycosaminoglycan biosynthesis, linkage tetrasaccharide (M00057)
  Glycosaminoglycan biosynthesis, heparan sulfate backbone (M00059)
